superpathway of chorismate metabolism in Psychrobacter glaciei
Subsystem of Psychrobacter_glaciei_A27_bc71__testmultiplegenomes_RAST_fbamodel_SEED_model (TheMEMOLab/SalmonMicrobialGenomeAtlas_SMGA), a genome-scale metabolic model of Psychrobacter glaciei. It holds 4 reactions and 4 genes.
The model file names no subsystems; reactions are grouped by the subsystem or pathway that their identifiers have in BiGG, VMH, KEGG or MetaCyc, so a group may be only a fragment of its pathway.

reaction | equation | compartment | EC | gene rule | PMID
5 demethylubiquinone 8 methyltransferase | S-Adenosyl-L-methionine + 2-Octaprenyl-3-methyl-5-hydroxy-6-methoxy-1,4-benzoquinol <-> S-Adenosyl-homocysteine + H+ + Ubiquinol-8 | cytosol_0 | 2.1.1.64 | Psychrobacter_glaciei_A27_bc71__testmultiplegenomes.RAST.CDS.338 | -
2-Octaprenyl-6-methoxy-benzoquinol methylase | S-Adenosyl-L-methionine + 2-Octaprenyl-6-methoxy-1,4-benzoquinol <-> S-Adenosyl-homocysteine + H+ + 2-Octaprenyl3-methyl-6-methoxy- 1,4-benzoquinol | cytosol_0 | 2.1.1.201 | Psychrobacter_glaciei_A27_bc71__testmultiplegenomes.RAST.CDS.1132 or Psychrobacter_glaciei_A27_bc71__testmultiplegenomes.RAST.CDS.1133 | -
GTP 7,8-8,9-dihydrolase | H2O + GTP -> Formate + H+ + 7,8-Dihydroneopterin 3'-triphosphate | cytosol_0 | 3.5.4.16 | Psychrobacter_glaciei_A27_bc71__testmultiplegenomes.RAST.CDS.1878 | -
1,4-dihydroxy-2-naphthoate octaprenyltransferase | Farnesylfarnesylgeraniol + 1-4-Dihydroxy-2-naphthoate -> CO2 + PPi + 2-Demethylmenaquinol 8 | cytosol_0 | 2.5.1.74 | unknown gene | -